Organism: Nitrosomonas halophila. Proteins placed by automatic annotation (unreviewed entries).

Sub-pathway: glutaryl-CoA from L-lysine
Step 6 of 6: dihydrolipoyllysine-residue succinyltransferase (EC 2.3.1.61). Genes: SAMN05421881_100759 (A0A1H3E9P1)
  N(6)-[(R)-dihydrolipoyl]-L-lysyl-[protein] + succinyl-CoA = N(6)-[(R)-S(8)-succinyldihydrolipoyl]-L-lysyl-[protein] + CoA [RHEA:15213]

Pathway: L-lysine degradation via saccharopine pathway (amino-acid degradation) in Nitrosomonas halophila.
